IMP biosynthesis via salvage pathway in Kribbella antiqua

Class: Purine metabolism. Proteins placed by automatic annotation (unreviewed entries).

Sub-pathway: IMP from hypoxanthine
Step 1 of 1: hypoxanthine phosphoribosyltransferase (EC 2.4.2.8). Genes: EV646_103149 (A0A4R2IU91)
  GMP + diphosphate = guanine + 5-phospho-alpha-D-ribose 1-diphosphate [RHEA:25424]
  IMP + diphosphate = hypoxanthine + 5-phospho-alpha-D-ribose 1-diphosphate [RHEA:17973]
